Pathway: D-Amino acid metabolism - Alkalibacterium sp. f15
KEGG pathway alkf00470
Organism: Alkalibacterium sp. f15 (Prokaryotes > Bacteria > Bacilli > Alkalibacterium)
Derived from the reference map by orthology, which does not show that the pathway is active here.
Only part of this genome's gene assignments is listed here.
Class: Metabolism > Metabolism of other amino acids

[Reactions]
D-Ornithine <=> 5-Amino-2-oxopentanoic acid. D-Ornithine + 2-Oxo acid <=> 5-Amino-2-oxopentanoic acid + D-Amino acid (R02459, EC 2.6.1.21). Catalysed by D-alanine transaminase: dat (ACO1PF_02095).
D-Arginine <=> 5-Guanidino-2-oxopentanoate. D-Arginine + 2-Oxo acid <=> 5-Guanidino-2-oxopentanoate + D-Amino acid (R02924, EC 2.6.1.21). Catalysed by D-alanine transaminase: dat.
L-Alanine <=> D-Alanine (R00401, EC 5.1.1.1). Catalysed by alanine racemase: ACO1PF_12230.
D-Alanine <=> Pyruvate. D-Alanine + 2-Oxoglutarate <=> Pyruvate + D-Glutamate (R01148, EC 2.6.1.21). Catalysed by D-alanine transaminase: dat.
D-Alanine => D-Alanyl-D-alanine. ATP + 2 D-Alanine <=> ADP + Orthophosphate + D-Alanyl-D-alanine (R01150, EC 6.3.2.4). Catalysed by D-alanine-D-alanine ligase: ACO1PF_04200.
D-Alanine <=> Pyruvate. D-Amino acid + Pyruvate <=> 2-Oxo acid + D-Alanine (R01344, EC 2.6.1.21). Catalysed by D-alanine transaminase: dat.
D-Glutamine => D-Glutamate. D-Glutamine + H2O <=> D-Glutamate + Ammonia (R01579, EC 3.5.1.2). Catalysed by phosphoribosylformylglycinamidine synthase subunit PurQ / glutaminase: purQ (ACO1PF_04560).
D-Glutamate => UDP-N-acetylmuramoyl-L-alanyl-D-glutamate. ATP + UDP-N-acetylmuramoyl-L-alanine + D-Glutamate <=> ADP + Orthophosphate + UDP-N-acetylmuramoyl-L-alanyl-D-glutamate (R02783, EC 6.3.2.9). Catalysed by UDP-N-acetylmuramoylalanine--D-glutamate ligase: murD (ACO1PF_01810).
L-Glutamate <=> D-Glutamate (R00260, EC 5.1.1.3). Catalysed by glutamate racemase: racE (ACO1PF_09275).
D-Phenylalanine <=> Phenylpyruvate. D-Phenylalanine + 2-Oxoglutarate <=> Phenylpyruvate + D-Glutamate (R01582, EC 2.6.1.21). Catalysed by D-alanine transaminase: dat.
meso-2,6-Diaminoheptanedioate => L-Lysine. meso-2,6-Diaminoheptanedioate <=> L-Lysine + CO2 (R00451, EC 4.1.1.20). Catalysed by diaminopimelate decarboxylase: lysA (ACO1PF_01075).
D-Lysine => 6-Amino-2-oxohexanoate. D-Lysine + 2-Oxo acid <=> 6-Amino-2-oxohexanoate + D-Amino acid (R02851, EC 2.6.1.21). Catalysed by D-alanine transaminase: dat.
